Pectin degradation in Caproicibacterium amylolyticum

Class: Glycan metabolism. Proteins placed by automatic annotation (unreviewed entries).

Sub-pathway: 2-dehydro-3-deoxy-D-gluconate from pectin
Step 4 of 5: 5-dehydro-4-deoxy-D-glucuronate isomerase (EC 5.3.1.17). Genes: kduI (H6X83_05975, A0A7G9WKD8)
  5-dehydro-4-deoxy-D-glucuronate = 3-deoxy-D-glycero-2,5-hexodiulosonate [RHEA:23896]
